A KEGG organism pathway
Organism: Silicimonas algicola (Prokaryotes > Bacteria > Alphaproteobacteria > Silicimonas)
Derived from the reference map by orthology, which does not show that the pathway is active here.

Reactions
2-Oxo-2,3-dihydrofuran-5-acetate => 3-Oxoadipate. 2-Oxo-2,3-dihydrofuran-5-acetate + H2O <=> 3-Oxoadipate (R02991, EC 3.1.1.24). Catalysed by 3-oxoadipate enol-lactonase: EF888_14945, pcaD (EF888_17650).
Cyclohexane-1-carboxylate => trans-4-Hydroxycyclohexanecarboxylate. Cyclohexane-1-carboxylate + 2 Reduced ferredoxin + Oxygen + 2 H+ <=> trans-4-Hydroxycyclohexanecarboxylate + 2 Oxidized ferredoxin + H2O (R13327, EC 1.14.15.40). Catalysed by 3-phenylpropionate/trans-cinnamate dioxygenase ferredoxin reductase component: EF888_16560; ferredoxin, 2Fe-2S: EF888_03615.
Catechol => 2-Hydroxymuconate semialdehyde. Catechol + Oxygen <=> 2-Hydroxymuconate semialdehyde (R00816, EC 1.13.11.2). Catalysed by catechol 2,3-dioxygenase: EF888_16910, EF888_18345.
3-Oxoadipate => 3-Oxoadipyl-CoA. Succinyl-CoA + 3-Oxoadipate <=> Succinate + 3-Oxoadipyl-CoA (R02990, EC 2.8.3.6). Catalysed by 3-oxoadipate CoA-transferase, alpha subunit: EF888_01220; 3-oxoadipate CoA-transferase, beta subunit: EF888_01225.
3-Oxoadipyl-CoA => Succinyl-CoA + Acetyl-CoA. Succinyl-CoA + Acetyl-CoA <=> CoA + 3-Oxoadipyl-CoA (R00829, EC 2.3.1.174). Catalysed by 3-oxoadipyl-CoA thiolase: pcaF (EF888_01230).
3-Oxoadipate => Succinyl-CoA. 3-Oxoadipate + Acetyl-CoA <=> Acetoacetate + Succinyl-CoA (R13360, EC 2.3.1.318). Catalysed by 3-oxoadipate:acetyl-CoA acetyltransferase: EF888_13070.
3,4-Dihydroxybenzoate => 3-Carboxy-cis,cis-muconate. 3,4-Dihydroxybenzoate + Oxygen <=> 3-Carboxy-cis,cis-muconate (R01631, EC 1.13.11.3). Catalysed by protocatechuate 3,4-dioxygenase, alpha subunit: pcaG (EF888_17665); protocatechuate 3,4-dioxygenase, beta subunit: pcaH (EF888_17660).
3-Carboxy-cis,cis-muconate => 2-Carboxy-2,5-dihydro-5-oxofuran-2-acetate. 2-Carboxy-2,5-dihydro-5-oxofuran-2-acetate <=> 3-Carboxy-cis,cis-muconate (R03307, EC 5.5.1.2). Catalysed by 3-carboxy-cis,cis-muconate cycloisomerase: EF888_17675.
2-Carboxy-2,5-dihydro-5-oxofuran-2-acetate <=> 2-Oxo-2,3-dihydrofuran-5-acetate. 2-Carboxy-2,5-dihydro-5-oxofuran-2-acetate <=> 2-Oxo-2,3-dihydrofuran-5-acetate + CO2 (R03470, EC 4.1.1.44). Catalysed by 4-carboxymuconolactone decarboxylase: EF888_13445, EF888_14200, pcaC (EF888_17655).
Parapyruvate => Pyruvate. Parapyruvate <=> 2 Pyruvate (R00008, EC 4.1.3.17). Catalysed by 4-hydroxy-4-methyl-2-oxoglutarate aldolase: ligK (EF888_06820).
4-Hydroxybenzoate <=> 3,4-Dihydroxybenzoate. 4-Hydroxybenzoate + Oxygen + NADPH + H+ <=> 3,4-Dihydroxybenzoate + NADP+ + H2O (R01298, EC 1.14.13.2). Catalysed by p-hydroxybenzoate 3-monooxygenase: pobA (EF888_01215).
4-Hydroxybenzoyl-CoA => 4-Hydroxybenzoate. 4-Hydroxybenzoyl-CoA + H2O <=> 4-Hydroxybenzoate + CoA (R01301, EC 3.1.2.23). Catalysed by 4-hydroxybenzoyl-CoA thioesterase: EF888_02370.
Pimeloyl-CoA => 6-Carboxyhex-2-enoyl-CoA. Pimeloyl-CoA + NAD+ <=> 6-Carboxyhex-2-enoyl-CoA + NADH + H+ (R05311, EC 1.3.1.62). Catalysed by pimeloyl-CoA dehydrogenase large subunit: EF888_14585.
3-Hydroxypimeloyl-CoA => 3-Oxopimeloyl-CoA. 3-Hydroxypimeloyl-CoA + NAD+ <=> 3-Oxopimeloyl-CoA + NADH + H+ (R05305, EC 1.1.1.35). Catalysed by 3-hydroxyacyl-CoA dehydrogenase / enoyl-CoA hydratase / 3-hydroxybutyryl-CoA epimerase: EF888_20400; 3-hydroxyacyl-CoA dehydrogenase: EF888_09985, EF888_14590.
Glutaryl-CoA => Crotonoyl-CoA. Glutaryl-CoA + Electron-transferring flavoprotein <=> Crotonoyl-CoA + Reduced electron-transferring flavoprotein + CO2 (R02488, EC 1.3.8.6). Catalysed by glutaryl-CoA dehydrogenase: EF888_16515.
Crotonoyl-CoA => (S)-3-Hydroxybutanoyl-CoA. (S)-3-Hydroxybutanoyl-CoA <=> Crotonoyl-CoA + H2O (R03026, EC 4.2.1.17). Catalysed by 3-hydroxyacyl-CoA dehydrogenase / enoyl-CoA hydratase / 3-hydroxybutyryl-CoA epimerase: EF888_20400.
(S)-3-Hydroxybutanoyl-CoA => Acetoacetyl-CoA. (S)-3-Hydroxybutanoyl-CoA + NADP+ <=> Acetoacetyl-CoA + NADPH + H+ (R01976, EC 1.1.1.157). Catalysed by 3-hydroxybutyryl-CoA dehydrogenase: EF888_00450.
Acetoacetyl-CoA => Acetyl-CoA. 2 Acetyl-CoA <=> CoA + Acetoacetyl-CoA (R00238, EC 2.3.1.9). Catalysed by acetyl-CoA C-acetyltransferase: EF888_00235, EF888_07650, EF888_14785, EF888_19680, EF888_20410.
(1E)-4-Oxobut-1-ene-1,2,4-tricarboxylate => 4-Carboxy-4-hydroxy-2-oxoadipate. 4-Carboxy-4-hydroxy-2-oxoadipate <=> (1E)-4-Oxobut-1-ene-1,2,4-tricarboxylate + H2O (R04478, EC 4.2.1.83). Catalysed by 4-oxalomesaconate hydratase: EF888_06810.
4-Carboxy-4-hydroxy-2-oxoadipate <=> Oxaloacetate + Pyruvate (R00350, EC 4.1.3.17). Catalysed by 4-hydroxy-4-methyl-2-oxoglutarate aldolase: ligK.
(1E)-4-Oxobut-1-ene-1,2,4-tricarboxylate <=> (1E,3E)-4-Hydroxybuta-1,3-diene-1,2,4-tricarboxylate (R07839, EC 5.3.2.8). Catalysed by 4-oxalomesaconate tautomerase: EF888_06825, EF888_14025.
3-Sulfocatechol => 2-Hydroxymuconate. 3-Sulfocatechol + Oxygen + H2O <=> 2-Hydroxymuconate + Sulfite (R07795, EC 1.13.11.2). Catalysed by catechol 2,3-dioxygenase: EF888_16910, EF888_18345.

The pathway described above: Benzoate degradation - Silicimonas algicola
KEGG pathway salo00362
Class: Metabolism > Xenobiotics biodegradation and metabolism
